Clusters of the STRING functional association network
Organism: Kuraishia capsulata CBS 1993
Each line gives the genes, then the name.

W6MG76_9ASCO, W6MHH9_9ASCO, W6MHM3_9ASCO, W6MHQ9_9ASCO, W6MHX6_9ASCO, W6MI47_9ASCO, W6MIT0_9ASCO, W6MK01_9ASCO, W6MKP1_9ASCO, W6MMV8_9ASCO, W6MMY9_9ASCO, W6MPG0_9ASCO, W6MPP9_9ASCO, W6MSX6_9ASCO, W6MTK5_9ASCO, W6MTU6_9ASCO, W6MU05_9ASCO, W6MVD8_9ASCO, W6MVW7_9ASCO, W6MWJ2_9ASCO, W6MWU7_9ASCO, W6MX80_9ASCO -> Glycine metabolic process, and Oxidoreductase activity, acting on the CH-NH2 group of donors
W6MHH9_9ASCO, W6MHQ9_9ASCO, W6MHX6_9ASCO, W6MI47_9ASCO, W6MIT0_9ASCO, W6MK01_9ASCO, W6MMV8_9ASCO, W6MPG0_9ASCO, W6MSX6_9ASCO, W6MTU6_9ASCO, W6MU05_9ASCO, W6MWU7_9ASCO -> Glycine metabolic process, and Oxidoreductase activity, acting on the CH-NH2 group of donors, NAD or NADP as acceptor
W6MHQ9_9ASCO, W6MHX6_9ASCO, W6MK01_9ASCO, W6MSX6_9ASCO, W6MTU6_9ASCO, W6MU05_9ASCO -> Oxidoreductase activity, acting on the CH-NH2 group of donors, NAD or NADP as acceptor, and Acid-ammonia (or amide) ligase activity
W6MHN8_9ASCO, W6MJ40_9ASCO, W6MJU8_9ASCO, W6MK44_9ASCO, W6MKK5_9ASCO, W6MKN7_9ASCO, W6MLD2_9ASCO, W6MLW4_9ASCO, W6MMD5_9ASCO, W6MMD9_9ASCO, W6MME2_9ASCO, W6MNJ6_9ASCO, W6MNZ1_9ASCO, W6MPB3_9ASCO, W6MPT2_9ASCO, W6MPY4_9ASCO, W6MQ46_9ASCO, W6MQJ5_9ASCO, W6MRL0_9ASCO, W6MRP7_9ASCO, W6MRT6_9ASCO, W6MRW2_9ASCO, W6MSS2_9ASCO, W6MTQ7_9ASCO, W6MU86_9ASCO, W6MU88_9ASCO, W6MVI2_9ASCO, W6MW27_9ASCO, W6MWP0_9ASCO, W6MX12_9ASCO, W6MX76_9ASCO, W6MXG8_9ASCO, W6MXH3_9ASCO -> Mixed, incl. Ferroxidase complex, and Flocculin type 3 repeat
W6MI47_9ASCO, W6MIT0_9ASCO, W6MMV8_9ASCO, W6MPG0_9ASCO, W6MWU7_9ASCO -> Glycine catabolic process, and Serine hydroxymethyltransferase
W6MJ40_9ASCO, W6MJU8_9ASCO, W6MK44_9ASCO, W6MKK5_9ASCO, W6MLD2_9ASCO, W6MMD5_9ASCO, W6MMD9_9ASCO, W6MME2_9ASCO, W6MNZ1_9ASCO, W6MPB3_9ASCO, W6MPT2_9ASCO, W6MQ46_9ASCO, W6MQJ5_9ASCO, W6MSS2_9ASCO, W6MU86_9ASCO, W6MWP0_9ASCO, W6MX12_9ASCO -> Mixed, incl. Flocculin type 3 repeat, and CLASP N-terminal domain
W6MG76_9ASCO, W6MHM3_9ASCO, W6MKP1_9ASCO, W6MMY9_9ASCO, W6MPP9_9ASCO, W6MTK5_9ASCO, W6MVD8_9ASCO, W6MVW7_9ASCO, W6MWJ2_9ASCO, W6MX80_9ASCO -> Glycine biosynthetic process, and FAD dependent oxidoreductase
W6MKP1_9ASCO, W6MTK5_9ASCO, W6MVD8_9ASCO, W6MWJ2_9ASCO, W6MX80_9ASCO -> Alanine-glyoxylate transaminase activity, and Heme biosynthesis
W6MJ40_9ASCO, W6MK44_9ASCO, W6MLD2_9ASCO, W6MMD5_9ASCO, W6MMD9_9ASCO, W6MPB3_9ASCO, W6MPT2_9ASCO, W6MQ46_9ASCO, W6MQJ5_9ASCO, W6MU86_9ASCO, W6MWP0_9ASCO, W6MX12_9ASCO -> Mixed, incl. Flocculin type 3 repeat, and CLASP N-terminal domain
W6MMD9_9ASCO, W6MPB3_9ASCO, W6MPT2_9ASCO, W6MQ46_9ASCO, W6MU86_9ASCO -> Flocculin type 3 repeat, and peptidyl-L-cysteine S-palmitoylation
W6MJB1_9ASCO, W6MJY8_9ASCO, W6MLD6_9ASCO, W6MLY0_9ASCO, W6MQR8_9ASCO -> Mitochondrial tRNA wobble uridine modification, and Endoplasmic reticulum vesicle transporter
W6MF07_9ASCO, W6MF95_9ASCO, W6MFA1_9ASCO, W6MFZ6_9ASCO, W6MG87_9ASCO, W6MH08_9ASCO, W6MH14_9ASCO, W6MI18_9ASCO, W6MIH0_9ASCO, W6MIL3_9ASCO, W6MIS2_9ASCO, W6MJ09_9ASCO, W6MJ30_9ASCO, W6MJ59_9ASCO, W6MJ89_9ASCO, W6MJR4_9ASCO, W6MJV2_9ASCO, W6MK86_9ASCO, W6MKA2_9ASCO, W6MKG0_9ASCO, W6MKN3_9ASCO, W6MKP8_9ASCO, W6MLF3_9ASCO, W6MLH5_9ASCO, W6MM70_9ASCO, W6MM94_9ASCO, W6MME8_9ASCO, W6MMX2_9ASCO, W6MN33_9ASCO, W6MN40_9ASCO, W6MNI9_9ASCO, W6MP48_9ASCO, W6MPJ9_9ASCO, W6MPK6_9ASCO, W6MPM7_9ASCO, W6MPP4_9ASCO, W6MQ25_9ASCO, W6MQ79_9ASCO, W6MR25_9ASCO, W6MR35_9ASCO, W6MRA2_9ASCO, W6MRZ2_9ASCO, W6MT36_9ASCO, W6MTL3_9ASCO, W6MTM5_9ASCO, W6MTV6_9ASCO, W6MTV7_9ASCO, W6MTY7_9ASCO, W6MTY9_9ASCO, W6MU41_9ASCO, W6MUD8_9ASCO, W6MV40_9ASCO, W6MVA4_9ASCO, W6MVF2_9ASCO, W6MWA7_9ASCO, W6MWW4_9ASCO, W6MX47_9ASCO, W6MXA8_9ASCO, W6MXD8_9ASCO, W6MXU2_9ASCO -> Short-chain dehydrogenase/reductase SDR, and TP53 regulates transcription of several additional cell death genes whose specific roles in p53-dependent apoptosis remain uncertain
W6MF07_9ASCO, W6MF95_9ASCO, W6MFA1_9ASCO, W6MFZ6_9ASCO, W6MH08_9ASCO, W6MH14_9ASCO, W6MI18_9ASCO, W6MIH0_9ASCO, W6MIL3_9ASCO, W6MIS2_9ASCO, W6MJ09_9ASCO, W6MJ30_9ASCO, W6MJ59_9ASCO, W6MJ89_9ASCO, W6MJR4_9ASCO, W6MJV2_9ASCO, W6MKA2_9ASCO, W6MKN3_9ASCO, W6MKP8_9ASCO, W6MLF3_9ASCO, W6MLH5_9ASCO, W6MM70_9ASCO, W6MM94_9ASCO, W6MME8_9ASCO, W6MMX2_9ASCO, W6MN33_9ASCO, W6MN40_9ASCO, W6MPJ9_9ASCO, W6MPK6_9ASCO, W6MPM7_9ASCO, W6MPP4_9ASCO, W6MQ25_9ASCO, W6MQ79_9ASCO, W6MR25_9ASCO, W6MR35_9ASCO, W6MRA2_9ASCO, W6MRZ2_9ASCO, W6MT36_9ASCO, W6MTL3_9ASCO, W6MTM5_9ASCO, W6MTV6_9ASCO, W6MTV7_9ASCO, W6MTY7_9ASCO, W6MTY9_9ASCO, W6MU41_9ASCO, W6MUD8_9ASCO, W6MV40_9ASCO, W6MVA4_9ASCO, W6MVF2_9ASCO, W6MWA7_9ASCO, W6MWW4_9ASCO, W6MXA8_9ASCO, W6MXD8_9ASCO, W6MXU2_9ASCO -> Short-chain dehydrogenase/reductase SDR, and TP53 regulates transcription of several additional cell death genes whose specific roles in p53-dependent apoptosis remain uncertain
W6MF07_9ASCO, W6MF95_9ASCO, W6MFZ6_9ASCO, W6MH08_9ASCO, W6MH14_9ASCO, W6MI18_9ASCO, W6MIH0_9ASCO, W6MIS2_9ASCO, W6MJ09_9ASCO, W6MJ30_9ASCO, W6MJ59_9ASCO, W6MJ89_9ASCO, W6MJR4_9ASCO, W6MJV2_9ASCO, W6MKA2_9ASCO, W6MKN3_9ASCO, W6MKP8_9ASCO, W6MLF3_9ASCO, W6MLH5_9ASCO, W6MM70_9ASCO, W6MM94_9ASCO, W6MMX2_9ASCO, W6MN33_9ASCO, W6MN40_9ASCO, W6MPJ9_9ASCO, W6MPK6_9ASCO, W6MPM7_9ASCO, W6MPP4_9ASCO, W6MQ25_9ASCO, W6MQ79_9ASCO, W6MR25_9ASCO, W6MR35_9ASCO, W6MRA2_9ASCO, W6MRZ2_9ASCO, W6MT36_9ASCO, W6MTL3_9ASCO, W6MTM5_9ASCO, W6MTV7_9ASCO, W6MTY7_9ASCO, W6MTY9_9ASCO, W6MUD8_9ASCO, W6MV40_9ASCO, W6MVA4_9ASCO, W6MVF2_9ASCO, W6MWA7_9ASCO, W6MWW4_9ASCO, W6MXA8_9ASCO, W6MXD8_9ASCO, W6MXU2_9ASCO -> KR domain, and TP53 regulates transcription of several additional cell death genes whose specific roles in p53-dependent apoptosis remain uncertain
W6MF07_9ASCO, W6MFZ6_9ASCO, W6MH08_9ASCO, W6MH14_9ASCO, W6MI18_9ASCO, W6MIH0_9ASCO, W6MIS2_9ASCO, W6MJ09_9ASCO, W6MJ30_9ASCO, W6MJ89_9ASCO, W6MJR4_9ASCO, W6MJV2_9ASCO, W6MKA2_9ASCO, W6MKN3_9ASCO, W6MKP8_9ASCO, W6MLF3_9ASCO, W6MLH5_9ASCO, W6MM70_9ASCO, W6MM94_9ASCO, W6MMX2_9ASCO, W6MN33_9ASCO, W6MN40_9ASCO, W6MPJ9_9ASCO, W6MPK6_9ASCO, W6MPM7_9ASCO, W6MPP4_9ASCO, W6MQ25_9ASCO, W6MQ79_9ASCO, W6MR35_9ASCO, W6MRA2_9ASCO, W6MT36_9ASCO, W6MTL3_9ASCO, W6MTM5_9ASCO, W6MTV7_9ASCO, W6MTY9_9ASCO, W6MUD8_9ASCO, W6MV40_9ASCO, W6MVF2_9ASCO, W6MWA7_9ASCO, W6MWW4_9ASCO, W6MXA8_9ASCO, W6MXD8_9ASCO, W6MXU2_9ASCO -> KR domain, and TP53 regulates transcription of several additional cell death genes whose specific roles in p53-dependent apoptosis remain uncertain
W6MF07_9ASCO, W6MFZ6_9ASCO, W6MH08_9ASCO, W6MI18_9ASCO, W6MIH0_9ASCO, W6MIS2_9ASCO, W6MJ09_9ASCO, W6MJ30_9ASCO, W6MJ89_9ASCO, W6MJV2_9ASCO, W6MKA2_9ASCO, W6MKN3_9ASCO, W6MKP8_9ASCO, W6MLF3_9ASCO, W6MLH5_9ASCO, W6MM70_9ASCO, W6MM94_9ASCO, W6MMX2_9ASCO, W6MN33_9ASCO, W6MN40_9ASCO, W6MPJ9_9ASCO, W6MPK6_9ASCO, W6MPM7_9ASCO, W6MPP4_9ASCO, W6MQ79_9ASCO, W6MR35_9ASCO, W6MRA2_9ASCO, W6MT36_9ASCO, W6MTL3_9ASCO, W6MTM5_9ASCO, W6MTV7_9ASCO, W6MTY9_9ASCO, W6MUD8_9ASCO, W6MV40_9ASCO, W6MVF2_9ASCO, W6MWA7_9ASCO, W6MXA8_9ASCO, W6MXU2_9ASCO -> KR domain, and TP53 regulates transcription of several additional cell death genes whose specific roles in p53-dependent apoptosis remain uncertain
W6MF07_9ASCO, W6MFZ6_9ASCO, W6MH08_9ASCO, W6MI18_9ASCO, W6MIH0_9ASCO, W6MIS2_9ASCO, W6MJ09_9ASCO, W6MJ30_9ASCO, W6MJ89_9ASCO, W6MJV2_9ASCO, W6MKA2_9ASCO, W6MKP8_9ASCO, W6MLF3_9ASCO, W6MLH5_9ASCO, W6MM70_9ASCO, W6MMX2_9ASCO, W6MN40_9ASCO, W6MPJ9_9ASCO, W6MPK6_9ASCO, W6MPM7_9ASCO, W6MQ79_9ASCO, W6MRA2_9ASCO, W6MT36_9ASCO, W6MTL3_9ASCO, W6MTV7_9ASCO, W6MTY9_9ASCO, W6MUD8_9ASCO, W6MV40_9ASCO, W6MWA7_9ASCO, W6MXA8_9ASCO, W6MXU2_9ASCO -> KR domain, and Fatty acid metabolic process
W6MF07_9ASCO, W6MFZ6_9ASCO, W6MH08_9ASCO, W6MI18_9ASCO, W6MIH0_9ASCO, W6MIS2_9ASCO, W6MJ09_9ASCO, W6MJ30_9ASCO, W6MJ89_9ASCO, W6MJV2_9ASCO, W6MKA2_9ASCO, W6MKP8_9ASCO, W6MLF3_9ASCO, W6MLH5_9ASCO, W6MM70_9ASCO, W6MMX2_9ASCO, W6MPK6_9ASCO, W6MPM7_9ASCO, W6MRA2_9ASCO, W6MT36_9ASCO, W6MTL3_9ASCO, W6MTY9_9ASCO, W6MUD8_9ASCO, W6MXA8_9ASCO, W6MXU2_9ASCO -> KR domain, and Fatty acid metabolic process
W6MF07_9ASCO, W6MFZ6_9ASCO, W6MH08_9ASCO, W6MI18_9ASCO, W6MIH0_9ASCO, W6MJ09_9ASCO, W6MJ89_9ASCO, W6MKA2_9ASCO, W6MKP8_9ASCO, W6MLH5_9ASCO, W6MM70_9ASCO, W6MMX2_9ASCO, W6MPM7_9ASCO, W6MRA2_9ASCO, W6MXA8_9ASCO -> Mixed, incl. Fatty acid catabolic process, and AMP-binding enzyme C-terminal domain
W6MH08_9ASCO, W6MI18_9ASCO, W6MJ89_9ASCO, W6MKP8_9ASCO, W6MLH5_9ASCO, W6MM70_9ASCO, W6MMX2_9ASCO, W6MPM7_9ASCO, W6MRA2_9ASCO, W6MXA8_9ASCO -> Beta-oxidation of pristanoyl-CoA, and Acetate metabolic process
W6MI18_9ASCO, W6MJ89_9ASCO, W6MKP8_9ASCO, W6MMX2_9ASCO, W6MXA8_9ASCO -> Fatty acid beta-oxidation
W6MIS2_9ASCO, W6MJ30_9ASCO, W6MJV2_9ASCO, W6MLF3_9ASCO, W6MPK6_9ASCO, W6MT36_9ASCO, W6MTL3_9ASCO, W6MTY9_9ASCO, W6MUD8_9ASCO, W6MXU2_9ASCO -> KR domain
W6MIS2_9ASCO, W6MLF3_9ASCO, W6MPK6_9ASCO, W6MT36_9ASCO, W6MXU2_9ASCO -> Fatty acid synthase activity, and Rhamnose metabolic process
W6MFA1_9ASCO, W6MIL3_9ASCO, W6MME8_9ASCO, W6MTV6_9ASCO, W6MU41_9ASCO -> The retinoid cycle in cones (daylight vision), and Phosphatidylinositol transfer activity
W6MF89_9ASCO, W6MPG6_9ASCO, W6MR47_9ASCO, W6MS12_9ASCO, W6MTJ6_9ASCO -> SPOTS complex
W6MH11_9ASCO, W6MHF5_9ASCO, W6MHJ8_9ASCO, W6MHP7_9ASCO, W6MHZ7_9ASCO, W6MJ64_9ASCO, W6MJF8_9ASCO, W6MKL1_9ASCO, W6MLU9_9ASCO, W6MMK2_9ASCO, W6MPB8_9ASCO, W6MR96_9ASCO, W6MSL2_9ASCO, W6MXR9_9ASCO -> Mixed, incl. Gfo/Idh/MocA-like oxidoreductase, N-terminal, and Formation of xylulose-5-phosphate
W6MHJ8_9ASCO, W6MHZ7_9ASCO, W6MJ64_9ASCO, W6MLU9_9ASCO, W6MMK2_9ASCO, W6MPB8_9ASCO -> Mixed, incl. D-xylose 1-dehydrogenase (NADP+) activity, and Gluconolactonase activity
W6MF22_9ASCO, W6MFS9_9ASCO, W6MHI9_9ASCO, W6MI26_9ASCO, W6MJB8_9ASCO, W6MJU1_9ASCO, W6MJU7_9ASCO, W6MK83_9ASCO, W6MKE1_9ASCO, W6MKN6_9ASCO, W6ML09_9ASCO, W6ML38_9ASCO, W6ML76_9ASCO, W6MLL7_9ASCO, W6MLM2_9ASCO, W6MM19_9ASCO, W6MM22_9ASCO, W6MMS2_9ASCO, W6MN46_9ASCO, W6MNA6_9ASCO, W6MNN1_9ASCO, W6MPH9_9ASCO, W6MR56_9ASCO, W6MSW9_9ASCO, W6MTW9_9ASCO, W6MTY1_9ASCO, W6MU47_9ASCO, W6MU68_9ASCO, W6MUM6_9ASCO, W6MUQ0_9ASCO, W6MUU5_9ASCO, W6MVE4_9ASCO, W6MVI7_9ASCO, W6MVU1_9ASCO, W6MW05_9ASCO, W6MW62_9ASCO, W6MWD0_9ASCO, W6MXB2_9ASCO, W6MXZ4_9ASCO -> Mixed, incl. Fatty acid degradation, and Degradation of GABA
W6MFS9_9ASCO, W6MHI9_9ASCO, W6MI26_9ASCO, W6MJU1_9ASCO, W6MK83_9ASCO, W6ML09_9ASCO, W6ML76_9ASCO, W6MLM2_9ASCO, W6MM19_9ASCO, W6MM22_9ASCO, W6MMS2_9ASCO, W6MN46_9ASCO, W6MTW9_9ASCO, W6MTY1_9ASCO, W6MUQ0_9ASCO, W6MUU5_9ASCO, W6MVE4_9ASCO, W6MVI7_9ASCO, W6MVU1_9ASCO, W6MW05_9ASCO, W6MW62_9ASCO, W6MXZ4_9ASCO -> beta-Alanine metabolism, and Threonine catabolism
W6MHI9_9ASCO, W6MI26_9ASCO, W6MK83_9ASCO, W6MLM2_9ASCO, W6MM22_9ASCO, W6MN46_9ASCO, W6MTW9_9ASCO, W6MTY1_9ASCO, W6MUU5_9ASCO, W6MVI7_9ASCO, W6MW62_9ASCO, W6MXZ4_9ASCO -> Mixed, incl. Degradation of GABA, and Metabolism of serotonin
W6MHI9_9ASCO, W6MLM2_9ASCO, W6MM22_9ASCO, W6MVI7_9ASCO, W6MW62_9ASCO -> Degradation of GABA, and Glutamate catabolic process
W6MFS9_9ASCO, W6MJU1_9ASCO, W6ML76_9ASCO, W6MM19_9ASCO, W6MMS2_9ASCO, W6MUQ0_9ASCO, W6MVE4_9ASCO -> Mixed, incl. Copper amine oxidase, and glyceraldehyde-3-phosphate dehydrogenase (NAD+) (non-phosphorylating) activity
W6MF22_9ASCO, W6MJB8_9ASCO, W6MJU7_9ASCO, W6MKN6_9ASCO, W6ML38_9ASCO, W6MLL7_9ASCO, W6MNA6_9ASCO, W6MPH9_9ASCO, W6MR56_9ASCO, W6MSW9_9ASCO, W6MU47_9ASCO, W6MU68_9ASCO, W6MWD0_9ASCO -> Alcohol dehydrogenase, zinc-type, conserved site, and Formaldehyde catabolic process
W6MF22_9ASCO, W6MJB8_9ASCO, W6MKN6_9ASCO, W6MPH9_9ASCO, W6MSW9_9ASCO, W6MU47_9ASCO, W6MWD0_9ASCO -> Mixed, incl. Formaldehyde catabolic process, and Phenol-containing compound metabolic process
W6MJU7_9ASCO, W6ML38_9ASCO, W6MLL7_9ASCO, W6MNA6_9ASCO, W6MR56_9ASCO, W6MU68_9ASCO -> Amino acid catabolic process via Ehrlich pathway, and Cinnamyl alcohol dehydrogenase-like
W6MHN8_9ASCO, W6MKN7_9ASCO, W6MNJ6_9ASCO, W6MPY4_9ASCO, W6MRP7_9ASCO, W6MRT6_9ASCO, W6MRW2_9ASCO, W6MTQ7_9ASCO, W6MU88_9ASCO, W6MVI2_9ASCO, W6MW27_9ASCO, W6MX76_9ASCO, W6MXG8_9ASCO, W6MXH3_9ASCO -> Mixed, incl. Ferroxidase complex, and DAHP synthase, class 1
W6MHE8_9ASCO, W6MN43_9ASCO, W6MP51_9ASCO, W6MPR9_9ASCO, W6MQ72_9ASCO -> Electron transfer flavoprotein domain, and Enoyl-CoA hydratase/isomerase
W6MHN8_9ASCO, W6MPY4_9ASCO, W6MRT6_9ASCO, W6MRW2_9ASCO, W6MU88_9ASCO, W6MXH3_9ASCO -> Ferroxidase complex, and Peroxin/Ferlin domain
W6MF47_9ASCO, BNA1, W6MGM7_9ASCO, W6MGU1_9ASCO, W6MHA7_9ASCO, W6MHW2_9ASCO, W6MI91_9ASCO, W6MIX8_9ASCO, W6MJ35_9ASCO, W6MJ53_9ASCO, W6MJ62_9ASCO, W6MJT0_9ASCO, W6MJU5_9ASCO, W6MK64_9ASCO, W6MK88_9ASCO, W6MKR9_9ASCO, W6MKZ7_9ASCO, W6ML02_9ASCO, W6MLV9_9ASCO, W6MM69_9ASCO, W6MN18_9ASCO, W6MN80_9ASCO, W6MNA9_9ASCO, W6MNE7_9ASCO, W6MNH0_9ASCO, W6MP21_9ASCO, BNA5, W6MQ90_9ASCO, W6MQA5_9ASCO, W6MQF4_9ASCO, W6MQK9_9ASCO, W6MQP1_9ASCO, W6MQT7_9ASCO, W6MQX5_9ASCO, BNA4, W6MRG9_9ASCO, W6MRI4_9ASCO, W6MS06_9ASCO, W6MSC4_9ASCO, W6MSG1_9ASCO, W6MTA8_9ASCO, W6MTQ6_9ASCO, W6MU00_9ASCO, W6MU20_9ASCO, W6MV22_9ASCO, W6MVV7_9ASCO, W6MW99_9ASCO, W6MWA5_9ASCO, W6MWA9_9ASCO, W6MWQ5_9ASCO, W6MWY4_9ASCO, W6MWY8_9ASCO, W6MX01_9ASCO, W6MXF5_9ASCO, W6MXJ2_9ASCO -> Mixed, incl. Alpha/Beta hydrolase fold, and Monooxygenase activity
W6MGM7_9ASCO, W6MGU1_9ASCO, W6MHA7_9ASCO, W6MHW2_9ASCO, W6MIX8_9ASCO, W6MJ35_9ASCO, W6MJ53_9ASCO, W6MJT0_9ASCO, W6MJU5_9ASCO, W6MK88_9ASCO, W6MKZ7_9ASCO, W6MM69_9ASCO, W6MNH0_9ASCO, W6MP21_9ASCO, W6MQA5_9ASCO, W6MQF4_9ASCO, W6MQK9_9ASCO, W6MQP1_9ASCO, W6MRI4_9ASCO, W6MSG1_9ASCO, W6MTA8_9ASCO, W6MTQ6_9ASCO, W6MU20_9ASCO, W6MV22_9ASCO, W6MVV7_9ASCO, W6MXF5_9ASCO, W6MXJ2_9ASCO -> Mixed, incl. Alpha/beta hydrolase fold, and Fumarylacetoacetase-like, C-terminal
